Organism: Aquimarina AD10, genome GCF_003443715.1 (Bacteroidota); 14 of 15 orthologous groups of one pathway present.

- AccA, Acetyl-CoA carboxylase alpha subunit (COG0825; EC 6.4.1.2): D1816_RS09010 (WP_066319535.1, 317 aa)
  hydrogencarbonate + acetyl-CoA + ATP = malonyl-CoA + ADP + phosphate + H(+)
- AccB, Biotin carboxyl carrier protein (COG0511): D1816_RS17230 (WP_066315444.1, 164 aa)
- AccD, Acetyl-CoA carboxylase beta subunit (COG0777; EC 6.4.1.2): D1816_RS10995 (WP_066313618.1, 285 aa)
  hydrogencarbonate + acetyl-CoA + ATP = malonyl-CoA + ADP + phosphate + H(+)
- FabD, Malonyl CoA-acyl carrier protein transacylase (COG0331; EC 2.3.1.39): D1816_RS12030 (WP_066316945.1, 293 aa)
  holo-[ACP] + malonyl-CoA = malonyl-[ACP] + CoA
- FabH, 3-oxoacyl-[acyl-carrier-protein] synthase III (COG0332; EC 2.3.1.41;EC 2.3.1.180): D1816_RS09930 (WP_066319085.1, 335 aa), D1816_RS17235 (WP_118504452.1, 331 aa), D1816_RS21910 (WP_118505708.1, 352 aa)
  a fatty acyl-[ACP] + malonyl-[ACP] + H(+) = a 3-oxoacyl-[ACP] + holo-[ACP] + CO2; malonyl-[ACP] + acetyl-CoA + H(+) = 3-oxobutanoyl-[ACP] + CO2 + CoA
- FabG, 3-oxoacyl-[acyl-carrier-protein] reductase (COG1028; EC 1.1.1.100): D1816_RS00440 (WP_066311188.1, 253 aa), D1816_RS00850 (WP_066314712.1, 253 aa), D1816_RS02040 (WP_118500979.1, 247 aa), D1816_RS03765 (WP_066310336.1, 263 aa), D1816_RS03935 (WP_118501253.1, 270 aa), D1816_RS04710 (WP_232517335.1, 254 aa), D1816_RS05400 (WP_066309490.1, 248 aa), D1816_RS05840 (WP_066309251.1, 249 aa), D1816_RS05845 (WP_066309247.1, 250 aa), D1816_RS06255 (WP_118501650.1, 232 aa), D1816_RS06315 (WP_118501668.1, 245 aa), D1816_RS06330 (WP_118501672.1, 251 aa), D1816_RS06350 (WP_066308998.1, 258 aa), D1816_RS06460 (WP_066308955.1, 200 aa), D1816_RS08810 (WP_118502307.1, 293 aa), D1816_RS09345 (WP_118502450.1, 263 aa), D1816_RS09425 (WP_066319341.1, 264 aa), D1816_RS11435 (WP_118502993.1, 198 aa), D1816_RS12345 (WP_066317080.1, 265 aa), D1816_RS13485 (WP_066317646.1, 249 aa), D1816_RS22915 (WP_118505862.1, 203 aa), D1816_RS23665 (WP_118505956.1, 256 aa), D1816_RS23715 (WP_118505962.1, 252 aa)
  a (3R)-hydroxyacyl-[ACP] + NADP(+) = a 3-oxoacyl-[ACP] + NADPH + H(+)
- FabA, 3-hydroxymyristoyl/3-hydroxydecanoyl-[acyl carrier protein] dehydratase (COG0764; EC 4.2.1.59): D1816_RS03775 (WP_118506204.1, 145 aa), D1816_RS05435 (WP_118501467.1, 467 aa)
  a (3R)-hydroxyacyl-[ACP] = a (2E)-enoyl-[ACP] + H2O
- FabI, Enoyl-[acyl-carrier-protein] reductase (COG0623; EC 1.3.1.9): D1816_RS25235 (WP_066311525.1, 272 aa)
  a 2,3-saturated acyl-[ACP] + NAD(+) = a (2E)-enoyl-[ACP] + NADH + H(+)
- FabB, 3-oxoacyl-[acyl-carrier-protein] synthase (COG0304; EC 2.3.1.41): D1816_RS02115 (WP_199729966.1, 415 aa), D1816_RS03785 (WP_118501232.1, 424 aa), D1816_RS16880 (WP_066315293.1, 417 aa), D1816_RS17880 (WP_118506284.1, 389 aa)
  a fatty acyl-[ACP] + malonyl-[ACP] + H(+) = a 3-oxoacyl-[ACP] + holo-[ACP] + CO2
- PaaJ, Acetyl-CoA acetyltransferase (COG0183; EC 2.3.1.9): D1816_RS05795 (WP_118501527.1, 392 aa), D1816_RS07495 (WP_066318135.1, 396 aa), D1816_RS20085 (WP_118505239.1, 426 aa), D1816_RS21380 (WP_118505574.1, 403 aa)
  2 acetyl-CoA = acetoacetyl-CoA + CoA
- FadB, 3-hydroxyacyl-CoA dehydrogenase (COG1250; EC 1.1.1.35): D1816_RS07490 (WP_118501958.1, 801 aa), D1816_RS21365 (WP_118506313.1, 384 aa), D1816_RS25300 (WP_118506152.1, 295 aa)
  a (3S)-3-hydroxyacyl-CoA + NAD(+) = a 3-oxoacyl-CoA + NADH + H(+)
- CaiD, Enoyl-CoA hydratase/carnithine racemase (COG1024; EC 4.2.1.17;EC 4.2.1.149): D1816_RS03945 (WP_118501255.1, 281 aa), D1816_RS07490 (WP_118501958.1, 801 aa), D1816_RS15500 (WP_066312013.1, 259 aa), D1816_RS17055 (WP_066315354.1, 254 aa), D1816_RS20890 (WP_118506307.1, 276 aa), D1816_RS21360 (WP_118505570.1, 259 aa), D1816_RS21390 (WP_118505578.1, 250 aa)
  (1) a 4-saturated-(3S)-3-hydroxyacyl-CoA = a (3E)-enoyl-CoA + H2O. (2) a (3S)-3-hydroxyacyl-CoA = a (2E)-enoyl-CoA + H2O; (R)-carnitinyl-CoA = crotonobetainyl-CoA + H2O
- CaiA, Acyl-CoA dehydrogenase (COG1960; EC 1.3.99.-): D1816_RS01010 (WP_118500851.1, 755 aa), D1816_RS01515 (WP_118500911.1, 593 aa), D1816_RS06345 (WP_118501676.1, 407 aa), D1816_RS06355 (WP_118501678.1, 604 aa), D1816_RS07500 (WP_118501960.1, 605 aa), D1816_RS10200 (WP_066312472.1, 388 aa), D1816_RS19730 (WP_066313174.1, 392 aa), D1816_RS20235 (WP_118505287.1, 407 aa), D1816_RS21750 (WP_066314604.1, 380 aa)
- AcpP, Acyl carrier protein (COG0236): D1816_RS01520 (WP_066311718.1, 92 aa), D1816_RS03790 (WP_066310328.1, 84 aa), D1816_RS06010 (WP_066309154.1, 80 aa), D1816_RS06090 (WP_118501596.1, 79 aa), D1816_RS16885 (WP_024768509.1, 77 aa)
Not found in this genome: AccC (COG0439)

Pathway or system: Fatty acids biosynthesis.
